Organism: Haloplanus salinus. Proteins placed by automatic annotation (unreviewed entries).

Sub-pathway: S-adenosyl-L-methionine from L-methionine
Step 1 of 1: methionine adenosyltransferase (EC 2.5.1.6). Genes: mat (DU504_01485, A0A368N967)
  L-methionine + ATP + H2O = S-adenosyl-L-methionine + phosphate + diphosphate [RHEA:21080]

Pathway: S-adenosyl-L-methionine biosynthesis (amino-acid biosynthesis) in Haloplanus salinus.
